# Protein homeostasis > proteolysis > metallopeptidase activities > FtsH endopeptidase activities

Organism: Carica papaya
Source: MapMan bin assignment (PLAZA 5.0)

Protein homeostasis > proteolysis > metallopeptidase activities > FtsH endopeptidase activities > FtsH mitochondrial protease complexes (4):
- Cpa.g.sc3.58
- Cpa.g.sc7.184
- Cpa.g.sc130.25
- Cpa.g.sc81.117

Protein homeostasis > proteolysis > metallopeptidase activities > FtsH endopeptidase activities > FtsH plastidial protease complexes (3):
Cpa.g.sc26.216 Cpa.g.sc140.49 Cpa.g.sc112.54

Identifier: 19.4.5.8
Parent bin: Protein homeostasis > proteolysis > metallopeptidase activities
Child terms with annotated genes: Protein homeostasis > proteolysis > metallopeptidase activities > FtsH endopeptidase activities > FtsH mitochondrial protease complexes (4); Protein homeostasis > proteolysis > metallopeptidase activities > FtsH endopeptidase activities > FtsH plastidial protease complexes (3)
